(S)-3-hydroxy-3-methylglutaryl-CoA degradation in Marinobacter pelagius

Class: Metabolic intermediate metabolism. Proteins placed by automatic annotation (unreviewed entries).

Sub-pathway: acetoacetate from (S)-3-hydroxy-3-methylglutaryl-CoA
Step 1 of 1: hydroxymethylglutaryl-CoA lyase (EC 4.1.3.4). Genes: SAMN04487961_2738 (A0A1I4XTU3)
  (3S)-3-hydroxy-3-methylglutaryl-CoA = acetoacetate + acetyl-CoA [RHEA:24404]
